Menaquinone biosynthesis in Seonamhaeicola sediminis

Class: Quinol/quinone metabolism. Proteins placed by automatic annotation (unreviewed entries).

Sub-pathway: menaquinol from 1,4-dihydroxy-2-naphthoate
Step 1 of 2: 1,4-dihydroxy-2-naphthoate polyprenyltransferase (EC 2.5.1.74). Genes: menA (E1J38_008925, A0A562YFB5)
  an all-trans-polyprenyl diphosphate + 1,4-dihydroxy-2-naphthoate + H(+) = a 2-demethylmenaquinol + CO2 + diphosphate [RHEA:26478]
Step 2 of 2: demethylmenaquinone methyltransferase (EC 2.1.1.163). Genes: ubiE (E1J38_004970, A0A562YFM3)
  a 2-demethylmenaquinol + S-adenosyl-L-methionine = a menaquinol + S-adenosyl-L-homocysteine + H(+) [RHEA:42640]

Not placed at a step:
Member: 2-succinyl-5-enolpyruvyl-6-hydroxy-3-cyclohexene-1-carboxylic-acid synthase (EC 2.2.1.9). Genes: menD (E1J38_007835, A0A562YE20)
  isochorismate + 2-oxoglutarate + H(+) = 5-enolpyruvoyl-6-hydroxy-2-succinyl-cyclohex-3-ene-1-carboxylate + CO2 [RHEA:25593]
Member: 1,4-dihydroxy-2-naphthoyl-CoA synthase (EC 4.1.3.36). Genes: menB (E1J38_008920, A0A562YF80)
  2-succinylbenzoyl-CoA + H(+) = 1,4-dihydroxy-2-naphthoyl-CoA + H2O [RHEA:26562]
